Organism: Glycine max
Source: MapMan bin assignment (MapMan store resource 533)

Genes assigned to this bin (2):
- LOC100305609 (TRAPP complex subunit Trs120-like protein)
- LOC100784850 (trafficking protein particle complex II-specific subunit 120 homolog)

MapMan bin: Vesicle trafficking > multi-pathway trafficking regulation > vesicle tethering > TRAPP-II complex-specific components > component TRS120/VAN4
Identifier: 22.5.2.6.1
Parent bin: Vesicle trafficking > multi-pathway trafficking regulation > vesicle tethering > TRAPP-II complex-specific components
